RNA biosynthesis > organelle machinery > transcriptional regulation > transcription factor (mTERF)
Anthoceros agrestis, MapMan bin assignment (PLAZA 5.0)

Identifier: 15.6.2.2
Parent bin: RNA biosynthesis > organelle machinery > transcriptional regulation

Genes assigned to this bin (16):
- AagrBONN_evm.TU.Sc2ySwM_117.12
- AagrBONN_evm.TU.Sc2ySwM_117.1570
- AagrBONN_evm.TU.Sc2ySwM_117.1902
- AagrBONN_evm.TU.Sc2ySwM_117.2185
- AagrBONN_evm.TU.Sc2ySwM_117.926
- AagrBONN_evm.TU.Sc2ySwM_228.1452
- AagrBONN_evm.TU.Sc2ySwM_228.3782
- AagrBONN_evm.TU.Sc2ySwM_344.3279
- AagrBONN_evm.TU.Sc2ySwM_344.3771
- AagrBONN_evm.TU.Sc2ySwM_344.5095
- AagrBONN_evm.TU.Sc2ySwM_344.784
- AagrBONN_evm.TU.Sc2ySwM_344.785
- AagrBONN_evm.TU.Sc2ySwM_362.1553
- AagrBONN_evm.TU.Sc2ySwM_362.2224
- AagrBONN_evm.TU.Sc2ySwM_368.2733
- AagrBONN_evm.TU.Sc2ySwM_368.2861
